Organism: Physcomitrium patens
Source: MapMan bin assignment (MapMan store resource 542)

Genes assigned to this bin (5):
pp3c19_5190v3.1, pp3c1_11990v3.1, pp3c21_2030v3.1, pp3c2_24860v3.1, pp3c3_29590v3.1

MapMan bin: RNA processing > RNA export > TREX-2 ribonucleoparticle (RNP) trafficking complex > scaffold component GANP/SAC3
Identifier: 16.3.3.1
Parent bin: RNA processing > RNA export > TREX-2 ribonucleoparticle (RNP) trafficking complex
